Malonyl-CoA biosynthesis in Liberibacter crescens BT-1

Class: Lipid metabolism. Proteins placed by automatic annotation (unreviewed entries).

Sub-pathway: malonyl-CoA from acetyl-CoA
Step 1 of 1: biotin carboxylase (EC 6.3.4.14). Genes: B488_09110 (L0EW62)
  N(6)-biotinyl-L-lysyl-[protein] + hydrogencarbonate + ATP = N(6)-carboxybiotinyl-L-lysyl-[protein] + ADP + phosphate + H(+) [RHEA:13501]
Step 1 of 1: acetyl-CoA carboxytransferase (EC 2.1.3.15). Genes: accD (B488_13670, L0EUZ0), accA (B488_11350, L0EVZ1)
  N(6)-carboxybiotinyl-L-lysyl-[protein] + acetyl-CoA = N(6)-biotinyl-L-lysyl-[protein] + malonyl-CoA [RHEA:54728]
